Organism: Daucus carota
Source: MapMan bin assignment (PLAZA 5.0)

Subgroup 1 (4):
DCAR_016708, DCAR_024935, DCAR_010025, DCAR_022531

Subgroup 2 (2):
DCAR_008645, DCAR_005371

MapMan bin: Protein biosynthesis > translation initiation > Pre-Initiation Complex (PIC) module > eIF1 PIC assembly factor activity
Identifier: 17.4.1.1
Parent bin: Protein biosynthesis > translation initiation > Pre-Initiation Complex (PIC) module
Child terms with annotated genes: Protein biosynthesis > translation initiation > Pre-Initiation Complex (PIC) module > eIF1 PIC assembly factor activity > assembly factor (eIF1) (4); Protein biosynthesis > translation initiation > Pre-Initiation Complex (PIC) module > eIF1 PIC assembly factor activity > assembly factor (eIF1A) (2)
